One subsystem of AGORA2 Citrobacter sp 30 2, a genome-scale metabolic model of Citrobacter sp 30 2, version 2.01: 11 reactions and 14 genes.

1. 4-hydroxy-tetrahydrodipicolinate synthase
   L-Aspartate 4-semialdehyde + Pyruvate <-> 4-hydroxy-tetrahydrodipicolinate + H2O + H+  (cytosol)
   Genes: 469595.3.4540.peg or 469595.3.857.peg

2. 4-hydroxy-tetrahydrodipicolinate reductase
   4-hydroxy-tetrahydrodipicolinate + H+ + NADH <-> H2O + NAD+ + 2,3,4,5-Tetrahydrodipicolinate  (cytosol)
   Genes: 469595.3.3339.peg

3. tetrahydrodipicolinate succinylase, EC 2.3.1.117
   H2O + Succinyl-CoA + 2,3,4,5-Tetrahydrodipicolinate -> CoA + N-Succinyl-2-L-amino-6-oxoheptanedioate  (cytosol)
   Genes: 469595.3.3483.peg
   MetaNetX MNXR5036

4. succinyldiaminopimelate transaminase, EC 2.6.1.17
   2-Oxoglutarate + N-Succinyl-LL-2,6-diaminoheptanedioate <-> L-glutamate + N-Succinyl-2-L-amino-6-oxoheptanedioate  (cytosol)
   Genes: 469595.3.3589_8.peg
   MetaNetX MNXR32377

5. N-acetyl-L,L-diaminopimelate deacetylase, EC 3.5.1.47
   H2O + N6-Acetyl-LL-2,6-diaminoheptanedioate <-> LL-2,6-Diaminoheptanedioate + Acetate  (cytosol)
   Genes: 469595.3.4638_17.peg
   MetaNetX MNXR6536

6. diaminopimelate epimerase, EC 5.1.1.7
   LL-2,6-Diaminoheptanedioate <-> meso-2,6-Diaminoheptanedioate  (cytosol)
   Genes: 469595.3.peg.4638
   MetaNetX MNXR1432

7. diaminopimelate decarboxylase, EC 4.1.1.20
   meso-2,6-Diaminoheptanedioate + H+ -> CO2 + L-lysine  (cytosol)
   Genes: 469595.3.4649_22.peg or 469595.3.600_21.peg
   MetaNetX MNXR1430

8. lysine decarboxylase, EC 4.1.1.18
   H+ + L-lysine -> 1,5-Diaminopentane + CO2  (cytosol)
   Genes: 469595.3.peg.3503
   MetaNetX MNXR3346

9. dihydrodipicolinate synthase, EC 4.3.3.7
   L-Aspartate 4-semialdehyde + Pyruvate -> 2,3-Dihydrodipicolinate + 2 H2O + H+  (cytosol)
   Genes: 469595.3.peg.4540 or 469595.3.peg.857
   MetaNetX MNXR1557

10. dihydrodipicolinate reductase (NADPH), EC 1.3.1.26
   2,3-Dihydrodipicolinate + H+ + NADPH -> NADP+ + 2,3,4,5-Tetrahydrodipicolinate  (cytosol)
   Genes: 469595.3.peg.3339
   MetaNetX MNXR1556

11. succinyl-diaminopimelate desuccinylase, EC 3.5.1.18
   H2O + N-Succinyl-LL-2,6-diaminoheptanedioate -> LL-2,6-Diaminoheptanedioate + Succinate  (cytosol)
   Genes: 469595.3.850.peg
   MetaNetX MNXR4792

Genes: 469595.3.3339.peg, 469595.3.4540.peg, 469595.3.857.peg, 469595.3.4638_17.peg, 469595.3.4649_22.peg, 469595.3.600_21.peg, 469595.3.peg.4638, 469595.3.peg.3339, 469595.3.peg.4540, 469595.3.peg.857, 469595.3.peg.3503, 469595.3.850.peg, 469595.3.3589_8.peg, 469595.3.3483.peg

Subsystem: Lysine metabolism